Spermidine biosynthesis in Nocardia cerradoensis

Class: Amine and polyamine biosynthesis. Proteins placed by automatic annotation (unreviewed entries).

Sub-pathway: spermidine from putrescine
Step 1 of 1: spermidine synthase (EC 2.5.1.16). Genes: speE (B7C42_06966, A0A231GWK0)
  S-adenosyl 3-(methylsulfanyl)propylamine + putrescine = S-methyl-5'-thioadenosine + spermidine + H(+) [RHEA:12721]
